O-Antigen nucleotide sugar biosynthesis - Mycolicibacterium sp. HK-90
KEGG pathway myh00541
Organism: Mycolicibacterium sp. HK-90 (Prokaryotes > Bacteria > Actinomycetota > Mycolicibacterium)
Derived from the reference map by orthology, which does not show that the pathway is active here.
Class: Metabolism > Glycan biosynthesis and metabolism

[dTDP-L-Rha biosynthesis, Glc-1P => dTDP-L-Rha (module M00793, complete in this genome)]
1. D-Glucose 1-phosphate => dTDP-glucose. dTTP + D-Glucose 1-phosphate <=> Diphosphate + dTDP-glucose (R02328, EC 2.7.7.24). Catalysed by glucose-1-phosphate thymidylyltransferase: rfbA (QU592_00135).
2. dTDP-glucose => dTDP-4-oxo-6-deoxy-D-glucose. dTDP-glucose <=> dTDP-4-oxo-6-deoxy-D-glucose + H2O (R06513, EC 4.2.1.46). Catalysed by dTDP-glucose 4,6-dehydratase: rfbB (QU592_07035).
3. dTDP-4-oxo-6-deoxy-D-glucose <=> dTDP-4-dehydro-beta-L-rhamnose (R06514, EC 5.1.3.13). Catalysed by dTDP-4-dehydrorhamnose 3,5-epimerase: rfbC (QU592_07030).
4. dTDP-4-dehydro-beta-L-rhamnose => dTDP-L-rhamnose. dTDP-L-rhamnose + NADP+ <=> dTDP-4-dehydro-beta-L-rhamnose + NADPH + H+ (R02777, EC 1.1.1.133). Catalysed by dTDP-4-dehydrorhamnose reductase: rfbD (QU592_08955).

[Further reactions]
- UDP-glucose => UDP-glucuronate. UDP-glucose + H2O + 2 NAD+ <=> UDP-glucuronate + 2 NADH + 2 H+ (R00286, EC 1.1.1.22). Catalysed by UDPglucose 6-dehydrogenase: QU592_03560.
- D-Mannose 1-phosphate <=> GDP-mannose. GTP + D-Mannose 1-phosphate <=> Diphosphate + GDP-mannose (R00885, EC 2.7.7.13). Catalysed by mannose-1-phosphate guanylyltransferase: QU592_08965.
- D-Glucose 1-phosphate <=> UDP-glucose. UTP + D-Glucose 1-phosphate <=> Diphosphate + UDP-glucose (R00289, EC 2.7.7.9). Catalysed by UTP--glucose-1-phosphate uridylyltransferase: QU592_24730, QU592_28845.
- N-Acetyl-alpha-D-glucosamine 1-phosphate => UDP-N-acetyl-alpha-D-glucosamine. UTP + N-Acetyl-alpha-D-glucosamine 1-phosphate <=> Diphosphate + UDP-N-acetyl-alpha-D-glucosamine (R00416, EC 2.7.7.23). Catalysed by bifunctional UDP-N-acetylglucosamine pyrophosphorylase / glucosamine-1-phosphate N-acetyltransferase: glmU (QU592_24450).

[Modules complete in this genome]
- dTDP-L-Rha biosynthesis, Glc-1P => dTDP-L-Rha (M00793)
